Chorismate biosynthesis in Mycobacterium scrofulaceum

Class: Metabolic intermediate biosynthesis. Proteins placed by automatic annotation (unreviewed entries).

Sub-pathway: chorismate from D-erythrose 4-phosphate and phosphoenolpyruvate
Step 1 of 7: 3-deoxy-7-phosphoheptulonate synthase (EC 2.5.1.54). Genes: BST44_20320 (A0A1X0K9Y1)
  D-erythrose 4-phosphate + phosphoenolpyruvate + H2O = 7-phospho-2-dehydro-3-deoxy-D-arabino-heptonate + phosphate [RHEA:14717]
Step 2 of 7: 3-dehydroquinate synthase (EC 4.2.3.4). Genes: aroB (BST44_21840, A0A1X0K8D1)
  7-phospho-2-dehydro-3-deoxy-D-arabino-heptonate = 3-dehydroquinate + phosphate [RHEA:21968]
Step 3 of 7: 3-dehydroquinate dehydratase (EC 4.2.1.10). Genes: aroQ (BST44_21835, A0A1X0K8U1)
  3-dehydroquinate = 3-dehydroshikimate + H2O [RHEA:21096]
Step 5 of 7: shikimate kinase (EC 2.7.1.71). Genes: aroK (BST44_21845, A0A1X0K8K0)
  shikimate + ATP = 3-phosphoshikimate + ADP + H(+) [RHEA:13121]
Step 6 of 7: 3-phosphoshikimate 1-carboxyvinyltransferase (EC 2.5.1.19). Genes: aroA (BST44_10010, A0A1X0KIK4)
  3-phosphoshikimate + phosphoenolpyruvate = 5-O-(1-carboxyvinyl)-3-phosphoshikimate + phosphate [RHEA:21256]
Step 7 of 7: chorismate synthase (EC 4.2.3.5). Genes: aroC (BST44_21850, A0A1X0K8E7)
  5-O-(1-carboxyvinyl)-3-phosphoshikimate = chorismate + phosphate [RHEA:21020]
